Organism: Paracoccus seriniphilus. Proteins placed by automatic annotation (unreviewed entries).

Sub-pathway: CO(2) and NH(3) from urea (urease route)
Step 1 of 1: urease (EC 3.5.1.5). Genes: ureA (SAMN05444959_101341, A0A239PLV2), ureC (SAMN05444959_101338, A0A239PLW1), ureB (SAMN05444959_101339, A0A239PN31)
  urea + 2 H2O + H(+) = hydrogencarbonate + 2 NH4(+) [RHEA:20557]

Pathway: urea degradation (nitrogen metabolism) in Paracoccus seriniphilus.
